# Sh2d2a
Organism: Rattus norvegicus (translated from human by orthology)
Modification: phosphorylation
Evidence: text mining, prediction, high-throughput screens or automatic expansion of pathway diagrams; not curated as such by hand; the effect may be indirect

Proteins and sites reported downstream:
- Lck: Tyr192 [REACH; PMID 30190583]
- Vcp: Tyr805 [REACH; PMID 15752563]